Naphthalene degradation - Streptomyces endophytica
KEGG pathway seng00626
Organism: Streptomyces endophytica (Prokaryotes > Bacteria > Actinomycetota > Streptomyces)
Derived from the reference map by orthology, which does not show that the pathway is active here.
Class: Metabolism > Xenobiotics biodegradation and metabolism

## Reactions
  1-Hydroxymethylnaphthalene => 1-Naphthaldehyde. 1-Hydroxymethylnaphthalene + NAD+ <=> 1-Naphthaldehyde + NADH + H+ (R06917, EC 1.1.1.1). Catalysed by S-(hydroxymethyl)glutathione dehydrogenase / alcohol dehydrogenase: OJ254_16605, OJ254_19705.
  (2-Naphthyl)methanol => 2-Naphthaldehyde. (2-Naphthyl)methanol + NAD+ <=> 2-Naphthaldehyde + NADH + H+ (R06927, EC 1.1.1.1). Catalysed by S-(hydroxymethyl)glutathione dehydrogenase / alcohol dehydrogenase: OJ254_16605, OJ254_19705.
